phytate degradation I

Organism: Lactuca sativa
Source: LettuceCyc enzyme list, placed on PMN pathways by enzyme name (computationally predicted pathway/genome database)

Reactions in order:
1. phytate + H2O => D-myo-inositol (1,2,3,5,6) pentakisphosphate + phosphate (EC 3.1.3.26; RXN-7241)
   enzyme: myo-inositol-hexakisphosphate 4-phosphohydrolase, encoded by LSAT_1_V5_GN_6_60180
2. D-myo-inositol (1,2,3,5,6) pentakisphosphate + H2O => D-myo-inositol (1,2,3,6) tetrakisphosphate + phosphate (RXN-7247)
   no enzyme is linked to this step in the database
3. D-myo-inositol (1,2,3,6) tetrakisphosphate + H2O => D-myo-inositol (1,2,3) trisphosphate + phosphate (RXN-7248)
   no enzyme is linked to this step in the database
4. D-myo-inositol (1,2,3) trisphosphate + H2O => D-myo-inositol (1,2) bisphosphate + phosphate (EC 3.1.3.62; RXN-7250)
   no enzyme is linked to this step in the database
5. D-myo-inositol (1,2,3,6) tetrakisphosphate + H2O => D-myo-inositol (1,2,6) trisphosphate + phosphate (RXN-7249)
   no enzyme is linked to this step in the database
   follows step 2
6. phytate + H2O => D-myo-inositol (1,2,4,5,6)-pentakisphosphate + phosphate (EC 3.1.3.8; RXN0-1001)
   enzyme: 3-phytase, encoded by LSAT_1_V5_GN_5_175980, LSAT_1_V5_GN_9_60880, LSAT_1_V5_GN_9_123441
7. D-myo-inositol (1,2,4,5,6)-pentakisphosphate + H2O => D-myo-inositol (1,2,5,6) tetrakisphosphate + phosphate (RXN-7243)
   no enzyme is linked to this step in the database
8. D-myo-inositol (1,2,3,5,6) pentakisphosphate + H2O => D-myo-inositol (1,2,5,6) tetrakisphosphate + phosphate (RXN-7242)
   no enzyme is linked to this step in the database
   follows step 1
9. D-myo-inositol (1,2,5,6) tetrakisphosphate + H2O => D-myo-inositol (1,2,6) trisphosphate + phosphate (RXN-7244)
   no enzyme is linked to this step in the database
   follows step 7
10. D-myo-inositol (1,2,6) trisphosphate + H2O => D-myo-inositol (1,2) bisphosphate + phosphate (RXN-7245)
   no enzyme is linked to this step in the database
   follows step 5
11. D-myo-inositol (1,2) bisphosphate + H2O => 1D-myo-inositol 1-monophosphate + phosphate (EC 3.1.3; RXN-7251)
   no enzyme is linked to this step in the database
   follows step 4
12. H2O + 1D-myo-inositol 1-monophosphate => myo-inositol + phosphate (EC 3.1.3.25; RXN0-5408)
   no enzyme is linked to this step in the database
13. D-myo-inositol (1,2) bisphosphate + H2O => 1D-myo-inositol 2-monophosphate + phosphate (EC 3.1.3.62; RXN-7246)
   no enzyme is linked to this step in the database
   follows step 4, 10
14. 1D-myo-inositol 2-monophosphate + H2O => myo-inositol + phosphate (EC 3.1.3.25; RXN-7253)
   no enzyme is linked to this step in the database

Genes (4): LSAT_1_V5_GN_6_60180, LSAT_1_V5_GN_5_175980, LSAT_1_V5_GN_9_60880, LSAT_1_V5_GN_9_123441

Identifier: PWY-4702
Pathway class: Phytate Degradation
Evidence in the reference record: experimental
References: PMID 10879469, 12405789

Summary (from the reference record of this pathway):
General Information: Phytate (phytic acid) is the most abundant myo-inositol phosphate (hexakisphosphate) in plant cells. Phytate serves as a storage form of myo-inositol, phosphate and mineral nutrients for utilization during seed germination and seedling growth. It is deposited within single-membrane storage organelles referred to as protein bodies and is usually present as mixed complexes with minerals (K+, Mg2+, Ca2+, Fe2+, Zn2+) known as phytin [PMID 11590064, 8744268]. Up to 80% of the total seed phosphorus is stored in phytin [PMID 15700415]. Although phytate is found in large quantities in seeds, it is also present in other plant tissues and organs such as pollen, roots, tuber and turions (for review see [PMID 14568069]). The potential of phytate to form very stable complexes with mineral and proteins confers upon this molecule its notorious antinutritional properties. Humans and monogastric animals lack the hydrolytic phytases in their digestive tract. Therefore, the high concentrations of phytate in food grains and its ability to chelate mineral cations compromise mineral absorption. Undigested phytate in animal waste also contributes to eutrophication and environmental phosphorus pollution [PMID 11590064, 11906835]. The degradation of phytate is achieved by a group of enzymes called phytases which have been mostly studied in microorganisms and plants. Phytases belong to a special class of phosphomonoesterases and are capable of initiating the stepwise release of phosphate from phytate. Phytases are used to reduce the level of phosphate pollution in areas of intensive animal production. Addition of adequate amounts of microbial phytases in animal feed improves the utilization of phosphate from phytate, allowing for a reduction in inorganic phosphate supplementation in the diets for simple-stomached animals. As a result, the fecal phosphate excretion of these animals may be reduced by up to 50%. Finally, phytases can improve the nutritional value of plant-based foods (especially grains) by increasing the availability of the minerals chelated in phytin. This Pathway in Plants: The degradation of phytate into myo-inositol phosphate intermediates and, finally, myo-inositol, is performed by phytases which catalyze the removal of all the phosphate residues of the phytate molecule in a sequential order. Each myo-inositol intermediate is released from the enzyme and may become a substrate for further hydrolysis [PMID 12405789]. To date two main types of phytases have been described: 3-phytases (myo-inositol hexakisphosphate 3-phosphorylase, EC 3.1.3.8) and 4-phytases (myo-inositol hexakisphosphate 6-phosphorylase, EC 3.1.3.26), which lead to the production of Ins(1,2,4,5,6)P5 and Ins(1,2,3,5,6)P5, respectively, from phytate. The main phytate degradation route elucidated in legumes, cereals, Saccharomyces cerevisiae and Pseudomonas, then, goes from the conversion of either of these two compounds to Ins(1,2,5,6)P4, Ins(1,2,6)P3 and Ins(1,2)P2 [PMID 12405789]. A minor route proceeds through the dephosphorylation of Ins(1,2,3,5,6)P5 to Ins(1,2,3,6)P4. This minor branch results from lesser activities from the same enzymes involved in the catalysis of the reaction of the main branch, rather than that of the activity of a different set of enzymes [PMID 12405789, 10879469]. Note on Inositol Phosphates: Inositol phosphates containing the (1,2,3)-trisphosphate cluster are iron-binding antioxidants [PMID 9034232], and Ins(1,2,3,6)P4 has a structure that is moderately effective in opening calcium channels [PMID 9160166, 8141257]. In addition, Ins(1,2,6)P3 has anti-inflammatory and antisecretory properties.
